Gut microbiome atlas model msp_1823: Citrate cycle (TCA cycle)
Organism: unclassified Sutterella (metagenomic species pangenome msp_1823)
10 reactions.
The model file names no subsystems; reactions are grouped by the subsystem or pathway that their identifiers have in BiGG, VMH, KEGG or MetaCyc, so a group may be only a fragment of its pathway.

1. Oxalosuccinate:NADP+ oxidoreductase (decarboxylating), EC 1.1.1.42
   H+ + Oxalosuccinate → CO2 + 2-Oxoglutarate  (cytosol)

2. 2-oxoglutarate:ferredoxin oxidoreductase (decarboxylating), EC 1.2.7.3
   CoA + 2-Oxoglutarate + 2 Oxidizedferredoxin → CO2 + 2 H+ + Succinyl-CoA + 2 Reducedferredoxin  (cytosol)

3. (S)-malate:NAD+ oxidoreductase, EC 1.1.1.37
   NAD + L-Malate ⇌ NADH + Oxaloacetate + H+  (cytosol)

4. Pyruvate:carbon-dioxide ligase (ADP-forming), EC 6.4.1.1
   ATP + Pyruvate + H2CO3 ⇌ ADP + Phosphate + Oxaloacetate + H+  (cytosol)

5. Citrate oxaloacetate-lyase ((pro-3S)-CH2COO- -> acetyl-CoA), EC 2.3.3.1, 2.3.3.3, 4.1.3.7
   H2O + Acetyl-CoA + Oxaloacetate → CoA + H+ + Citrate  (cytosol)

6. citrate hydro-lyase, EC 4.2.1.3, 4.2.1.4
   Citrate ⇌ H2O + cis-Aconitate  (cytosol)

7. isocitrate hydro-lyase, EC 4.2.1.3
   Isocitrate ⇌ H2O + cis-Aconitate  (cytosol)

8. (S)-Malate hydro-lyase, EC 4.2.1.2
   L-Malate ⇌ H2O + Fumarate  (cytosol)

9. Succinate:ubiquinone oxidoreductase, EC 1.3.5.1
   Succinate + Q ⇌ Fumarate + QH2  (cytosol)

10. Isocitrate:NADP+ oxidoreductase (decarboxylating), EC 1.1.1.42
   NADPH + H+ + Oxalosuccinate → NADP + Isocitrate  (cytosol)